gdf3
Organism: Danio rerio

Receptors in cell-cell communication lists:
1. acvr1ba: listed by ConnectomeDB2025; inferred from the human pair; PMID 17936261
2. acvr1c: listed by ConnectomeDB2025; inferred from the human pair; PMID 18480259
3. acvr2aa: listed by ConnectomeDB2025; inferred from the human pair; PMID 17936261
4. acvr2ba: listed by ConnectomeDB2025; inferred from the human pair; PMID 17936261